Organism: Macaca mulatta

Ligands in cell-cell communication lists:
1. RARRES2: listed by ConnectomeDB2025; inferred from the human pair; PMID 18165312, 27716822, 34241650
2. TAFA1: listed by ConnectomeDB2025; inferred from the human pair; PMID 29799787

Receptor: CMKLR2
Protein name: Chemerin-like receptor 2